Biosynthesis of various plant secondary metabolites - Rhodococcus rhodochrous
KEGG pathway rrt00999
Organism: Rhodococcus rhodochrous (Prokaryotes > Bacteria > Actinomycetota > Rhodococcus)
Projected from a reference pathway through KEGG orthologs, so not all of it need apply to this organism.
Class: Metabolism > Biosynthesis of other secondary metabolites

Reactions:
  L-Methionine => S-Adenosyl-L-methionine. Orthophosphate + Diphosphate + S-Adenosyl-L-methionine <=> ATP + L-Methionine + H2O (R00177, EC 2.5.1.6). Catalysed by S-adenosylmethionine synthetase: metK (4535765_02190).
  cis-beta-D-Glucosyl-2-hydroxycinnamate => cis-2-Hydroxycinnamate. cis-beta-D-Glucosyl-2-hydroxycinnamate + H2O <=> cis-2-Hydroxycinnamate + D-Glucose (R04998, EC 3.2.1.21). Catalysed by beta-glucosidase: bglB (4535765_01476).
  3-Dehydroshikimate => 3,5-Dehydroshikimate. 3-Dehydroshikimate + NADP+ <=> 3,5-Dehydroshikimate + NADPH + H+ (R12885, EC 1.1.1.25). Catalysed by shikimate dehydrogenase: 4535765_01653.

Compounds on the reference map, across all species:
S-Adenosyl-L-methionine; Acetyl-CoA; Oxaloacetate; L-Aspartate; L-Methionine; Phosphoenolpyruvate; L-Tryptophan; L-Phenylalanine; L-Tyrosine; Malonyl-CoA; Anthranilate; Agmatine; p-Coumaroyl-CoA; Chorismate; Prephenate; Caffeoyl-CoA; Geranylgeranyl diphosphate; Feruloyl-CoA; trans-Cinnamate; trans,trans-Farnesyl diphosphate; Indole; Shikimate; Coniferyl alcohol; Squalene; Bergaptol; Xanthotoxol; (S)-2,3-Epoxysqualene; 1-O-Galloyl-beta-D-glucose; 3-(2-Hydroxyphenyl)propanoate; Gallate; Scopolin; Bergapten; Scopoletin; trans-2-Hydroxycinnamate; Xanthotoxin; Isopimpinellin; Dihydrocoumarin; 3-Dehydroshikimate; 5-Hydroxyxanthotoxin; Indoleglycerol phosphate; p-Coumaroylagmatine; Pentagalloylglucose; DIMBOA-glucoside; trans-beta-D-Glucosyl-2-hydroxycinnamate; Nicotianamine; (+)-Pinoresinol; cis-2-Hydroxycinnamate; cis-beta-D-Glucosyl-2-hydroxycinnamate; Coumarin; Zeaxanthin; Dronabinol; Cannabidiol; Gramine; Hordatine A; Hordatine B; Crocetin; Crocin; beta-Amyrin; Echinocystic acid; Ginsenoside Rg1; Quillaic acid; Angelicin; Esculetin; Fraxetin; Marmesin; Psoralen; Scoparone; Umbelliferone; Deoxypodophyllotoxin; Dihydroanhydropodorhizol; Lariciresinol; Matairesinol; Cannabidiolic acid; Podophyllotoxin; 3-Hydroxyindolin-2-one; Indolin-2-one; 2'-Deoxymugineic acid; 3''-Deamino-3''-oxonicotianamine; Mugineic acid; 3-Epihydroxymugineic acid; 3-Epihydroxy-2'-deoxymugineic acid; HBOA; DIBOA; DIBOA-glucoside; Picrocrocin; Safranal; Oleanolic acid; trans-Crocetin (beta-D-glucosyl) (beta-D-gentibiosyl) ester; TRIBOA-glucoside; Isoscopoletin; Osthenol; Demethylsuberosin; Secoisolariciresinol; Feruloylagmatine; (+)-Columbianetin; Crocetin dialdehyde; (3S)-3-Hydroxycyclocitral; Dammarenediol-II; beta-D-Glucosyl crocetin; Bis(beta-D-glucosyl) crocetin; beta-D-Gentiobiosyl crocetin; Cannabigerolate; 3,5,7-Trioxododecanoyl-CoA; 2,4-Dihydroxy-6-pentylbenzoate; (-)-Lariciresinol; (-)-Pinoresinol; (+)-Secoisolariciresinol; Ginsenoside Rb1; Protopanaxadiol; Protopanaxatriol; Ginsenoside Rd; Ginsenoside Rg3; Ginsenoside F2; Ginsenoside F1; beta-Citraurin; Bursehernin; (-)-5'-Demethylyatein; Pluviatolide; 6-Hydroxyferuloyl-CoA; 3-(Aminomethyl)indole; (1H-Indol-3-yl)-N-methylmethanamine; Delta9-Tetrahydrocannabinolate; Sideretin; 2,4-Dihydroxycinnamoyl-CoA; Ginsenoside C-K; (20S)-Ginsenoside Rh2; Ginsenoside Rh1; Bergamottin; Epoxybergamottin; 6',7'-Dihydroxybergamottin; 3,5-Dehydroshikimate; 5,8-Dihydroxypsoralen; 8-Hydroxybergapten; 6,7,8-Trihydroxycoumarin; Quillaic acid 3-O-beta-D-glucuronide; Quillaic acid 3-O-beta-D-galactosyl-1,2-beta-D-glucuronide; Quillaic acid 3-O-beta-D-xylosyl-1,3-(beta-D-galactosyl-1,2)-beta-D-glucuronide; Quillaic acid 3-O-alpha-L-rhamnosyl-1,3-(beta-D-galactosyl-1,2)-beta-D-glucuronide; Quillaic acid 3-O-beta-D-xylosyl-1,3-(beta-D-galactosyl-1,2)-beta-D-glucuronide-28-O-beta-D-fucoside; Quillaic acid 3-O-alpha-L-rhamnosyl-1,3-(beta-D-galactosyl-1,2)-beta-D-glucuronide-28-O-beta-D-fucoside; Quillaic acid 3-O-beta-D-xylosyl-1,3-(beta-D-galactosyl-1,2)-beta-D-glucuronide-28-O-alpha-L-rhamnosyl-1,2-beta-D-fucoside; Quillaic acid 3-O-alpha-L-rhamnosyl-1,3-(beta-D-galactosyl-1,2)-beta-D-glucuronide-28-O-alpha-L-rhamnosyl-1,2-beta-D-fucoside; Quillaic acid 3-O-beta-D-xylosyl-1,3-(beta-D-galactosyl-1,2)-beta-D-glucuronide-28-O-beta-D-xylosyl-1,4-alpha-L-rhamnosyl-1,2-beta-D-fucoside; Quillaic acid 3-O-alpha-L-rhamnosyl-1,3-(beta-D-galactosyl-1,2)-beta-D-glucuronide-28-O-beta-D-xylosyl-1,4-alpha-L-rhamnosyl-1,2-beta-D-fucoside; Quillaic acid 3-O-beta-D-xylosyl-1,3-(beta-D-galactosyl-1,2)-beta-D-glucuronide-28-O-beta-D-xylosyl-1,3-beta-D-xylosyl-1,4-alpha-L-rhamnosyl-1,2-beta-D-fucoside; Quillaic acid 3-O-alpha-L-rhamnosyl-1,3-(beta-D-galactosyl-1,2)-beta-D-glucuronide-28-O-beta-D-xylosyl-1,3-beta-D-xylosyl-1,4-alpha-L-rhamnosyl-1,2-beta-D-fucoside; Quillaic acid 3-O-beta-D-xylosyl-1,3-(beta-D-galactosyl-1,2)-beta-D-glucuronide-28-O-beta-D-apiosyl-1,3-beta-D-xylosyl-1,4-alpha-L-rhamnosyl-1,2-beta-D-fucoside; Quillaic acid 3-O-alpha-L-rhamnosyl-1,3-(beta-D-galactosyl-1,2)-beta-D-glucuronide-28-O-beta-D-apiosyl-1,3-beta-D-xylosyl-1,4-alpha-L-rhamnosyl-1,2-beta-D-fucoside; Quillaic acid 3-O-beta-D-xylosyl-1,3-(beta-D-galactosyl-1,2)-beta-D-glucuronide 28-O-beta-D-apiosyl-1,3-beta-D-xylosyl-1,4-(beta-D-glucosyl-1,3)-alpha-L-rhamnosyl-1,2-(alpha-L-rhamnosyl-1,3)-4-O-acetyl-beta-D-fucoside

Related pathways:
  Glycolysis / Gluconeogenesis; Citrate cycle (TCA cycle); Cysteine and methionine metabolism; Phenylalanine, tyrosine and tryptophan biosynthesis; Terpenoid backbone biosynthesis
